MapMan bin: Secondary metabolism > phenolics > flavonoid biosynthesis > flavonols
Species: Magnolia biondii
Database: MapMan bin assignment (PLAZA 5.0)
Identifier: 9.2.2.6
Parent bin: Secondary metabolism > phenolics > flavonoid biosynthesis
Child terms with annotated genes: Secondary metabolism > phenolics > flavonoid biosynthesis > flavonols > flavonol synthase (4)

Secondary metabolism > phenolics > flavonoid biosynthesis > flavonols > flavonol synthase (4):
- MBI03_g05980_MAGBIO
- MBI06_g02572_MAGBIO
- MBI03_g26565_MAGBIO
- MBI03_g26566_MAGBIO
